Fatty Acid Degradation in Aeromonas schubertii WL1483
Subsystem of EMBL GEMs Aeromonas schubertii WL1483, a genome-scale metabolic model of Aeromonas schubertii WL1483. It holds 3 reactions and 4 genes.
The model file names no subsystems; reactions are grouped by the subsystem or pathway that their identifiers have in BiGG, VMH, KEGG or MetaCyc, so a group may be only a fragment of its pathway.

1. Acyl-CoA dehydrogenase (butanoyl-CoA), EC 1.3.99.2
   Crotonoyl-CoA + H+ + NADH -> Butanoyl-CoA + NAD+  (cytosol)
   Genes: WP_060586718.1

2. Acyl-CoA dehydrogenase (hexanoyl-CoA), EC 1.3.1.44
   H+ + Trans-Hex-2-enoyl-CoA + NADH -> Hexanoyl-CoA (n-C6:0CoA) + NAD+  (cytosol)
   Genes: WP_060586718.1 or WP_060586809.1

3. Fatty acid  CoA ligase  tetradecanoate
   ATP + CoA + Tetradecanoate (n-C14:0) -> AMP + Diphosphate + Tetradecanoyl-CoA (n-C14:0CoA)  (cytosol)
   Genes: WP_060585444.1 or WP_060588099.1